A KEGG organism pathway
Organism: Capsicum annuum (peppers) (Eukaryotes > Plants > Eudicots > Nightshade family)
Derived from the reference map by orthology, which does not show that the pathway is active here.

[Reaction sequence 1]
Step 1: Nitrate => Nitrite. Nitrite + NAD+ + H2O <=> Nitrate + NADH + H+ (R00794, EC 1.7.1.1, 1.7.1.2). Catalysed by nitrate reductase (NAD(P)H): 107867964. Alternatively: Nitrite + NADP+ + H2O <=> Nitrate + NADPH + H+ (R00796, EC 1.7.1.2, 1.7.1.3). Catalysed by nitrate reductase (NAD(P)H): 107867964.
Step 2: Nitrite => Ammonia. Ammonia + 2 H2O + 6 Oxidized ferredoxin <=> Nitrite + 6 Reduced ferredoxin + 6 H+ (R00790, EC 1.7.7.1). Catalysed by ferredoxin-nitrite reductase: 107858928, 107840295, 107853280.

[Further reactions]
  Ammonia => L-Glutamine. ATP + L-Glutamate + Ammonia <=> ADP + Orthophosphate + L-Glutamine (R00253, EC 6.3.1.2). Catalysed by glutamine synthetase: 107870135, 107870519, 107870965, 107841845.
  L-Glutamine => L-Glutamate. 2 L-Glutamate + 2 Oxidized ferredoxin <=> L-Glutamine + 2-Oxoglutarate + 2 Reduced ferredoxin + 2 H+ (R00021, EC 1.4.7.1). Catalysed by glutamate synthase (ferredoxin): 107852264.
  L-Glutamate <=> Ammonia. L-Glutamate + NAD+ + H2O <=> 2-Oxoglutarate + Ammonia + NADH + H+ (R00243, EC 1.4.1.3). Catalysed by glutamate dehydrogenase (NAD(P)+): 107871098, 107843990, 124895738, 124895743, 124898980, 124890021, 124890029.
  L-Glutamate <=> Ammonia. L-Glutamate + NADP+ + H2O <=> 2-Oxoglutarate + Ammonia + NADPH + H+ (R00248, EC 1.4.1.3, 1.4.1.4). Catalysed by glutamate dehydrogenase (NAD(P)+): 107871098, 107843990, 124895738, 124895743, 124898980, 124890021, 124890029; glutamate dehydrogenase (NADP+): 107839840.
  L-Glutamine => L-Glutamate. 2 L-Glutamate + NAD+ <=> L-Glutamine + 2-Oxoglutarate + NADH + H+ (R00093, EC 1.4.1.14). Catalysed by glutamate synthase (NADH): 107855963.
  CO2 => HCO3-. HCO3- + H+ <=> CO2 + H2O (R10092, EC 4.2.1.1). Catalysed by carbonic anhydrase: 107860643, 107858813, 107847814, 107842882; carbonic anhydrase: 107855211, 107843904, 107846941, 107875607, 107875608, 107843241, 107874644.
  HCO3- + Cyanate => Carbamate. Cyanate + H+ + HCO3- <=> CO2 + Carbamate (R03546, EC 4.2.1.104). Catalysed by cyanate lyase: 107864216.
  Formamide => Ammonia + Formate. Formamide + H2O <=> Formate + Ammonia (R00524, EC 3.5.1.49). Catalysed by formamidase: 107860201.

[Other genes on the map]
  107856081: high affinity nitrate transporter 2.5 [K02575]
  107853064: high affinity nitrate transporter 2.4-like [K02575]
  107858815: high affinity nitrate transporter 2.7 [K02575]
  107846921: high affinity nitrate transporter 2.3 [K02575]
  107875600: high-affinity nitrate transporter 2.1 [K02575]
  107875603: high-affinity nitrate transporter 2.1-like [K02575]
  107848682: high affinity nitrate transporter 2.4 [K02575]

This pathway is Nitrogen metabolism - Capsicum annuum (peppers).
KEGG pathway cann00910
Class: Metabolism > Energy metabolism

[Modules complete in this genome]
  Assimilatory nitrate reduction, nitrate => ammonia (M00531)
